Oxidative phosphorylation in Brevibacillus parabrevis

Class: Energy metabolism. Proteins placed by automatic annotation (unreviewed entries).

Member: cytochrome-c oxidase (EC 7.1.1.9). Genes: BPA01_20260 (A0A4Y3PKC7)
  4 Fe(II)-[cytochrome c] + O2 + 8 H(+)(in) = 4 Fe(III)-[cytochrome c] + 2 H2O + 4 H(+)(out) [RHEA:11436]
